Molybdopterin biosynthesis in Budvicia aquatica

Class: Cofactor biosynthesis. Proteins placed by automatic annotation (unreviewed entries).

Member: molybdopterin synthase (EC 2.8.1.12). Genes: CRN84_13665 (A0A2C6DN62)
  2 [molybdopterin-synthase sulfur-carrier protein]-C-terminal-Gly-aminoethanethioate + cyclic pyranopterin phosphate + H2O = molybdopterin + 2 [molybdopterin-synthase sulfur-carrier protein]-C-terminal Gly-Gly + 2 H(+) [RHEA:26333]
Member: molybdopterin adenylyltransferase (EC 2.7.7.75). Genes: CRN84_09360 (A0A2C6BZH0)
  molybdopterin + ATP + H(+) = adenylyl-molybdopterin + diphosphate [RHEA:31331]
Member: molybdopterin molybdotransferase (EC 2.10.1.1). Genes: CRN84_13915 (A0A2C6DPT8)
  adenylyl-molybdopterin + molybdate = Mo-molybdopterin + AMP + H(+) [RHEA:35047]
Member: GTP 3',8-cyclase (EC 4.1.99.22). Genes: moaA (CRN84_13645, A0A2C6DPP1)
  GTP + AH2 + S-adenosyl-L-methionine = (8S)-3',8-cyclo-7,8-dihydroguanosine 5'-triphosphate + 5'-deoxyadenosine + L-methionine + A + H(+) [RHEA:49576]
Member: cyclic pyranopterin monophosphate synthase (EC 4.6.1.17). Genes: moaC (CRN84_13655, A0A2C6DND2)
  (8S)-3',8-cyclo-7,8-dihydroguanosine 5'-triphosphate = cyclic pyranopterin phosphate + diphosphate [RHEA:49580]
Other members. Genes: moaB (CRN84_13650, A0A2C6DNM5), moaD (CRN84_13660, A0A2C6DPD9)
